Pyruvate metabolism in Nocardia acidivorans NBRC 108247
Subsystem of EMBL GEMs Nocardia acidivorans NBRC 108247, a genome-scale metabolic model of Nocardia acidivorans NBRC 108247. It holds 12 reactions and 13 genes.
The model file names no subsystems; reactions are grouped by the subsystem or pathway that their identifiers have in BiGG, VMH, KEGG or MetaCyc, so a group may be only a fragment of its pathway.

- Acetate + ATP <-> Acetyl phosphate + ADP in the cytosol. Acetate kinase (EC 2.7.2.15), encoded by WP_067571393.1.
- Acetyl-CoA + Phosphate <-> Acetyl phosphate + Coenzyme A in the cytosol. Phosphotransacetylase (EC 2.3.1.8), encoded by WP_067571396.1.
- Acetate + ATP + Coenzyme A -> Acetyl-CoA + AMP + Diphosphate in the cytosol. Acetyl-CoA synthetase (EC 6.2.1.1), encoded by WP_067571008.1 or WP_067574997.1 or WP_084515626.1.
- Acetaldehyde + Coenzyme A + Nicotinamide adenine dinucleotide <-> Acetyl-CoA + H+ + Nicotinamide adenine dinucleotide - reduced in the cytosol. Acetaldehyde dehydrogenase (acetylating) (EC 1.2.1.10), encoded by WP_067569138.1 or WP_084515268.1.
- Acetyl-CoA + 2 H+ + 2 Nicotinamide adenine dinucleotide - reduced -> Coenzyme A + Ethanol + 2 Nicotinamide adenine dinucleotide in the cytosol. Acetaldehyde dehydrogenase, encoded by WP_084515268.1.
- Ethanol + Nicotinamide adenine dinucleotide <-> Acetaldehyde + H+ + Nicotinamide adenine dinucleotide - reduced in the cytosol. Alcohol dehydrogenase (ethanol) (EC 1.1.1.71), encoded by WP_067572233.1 or WP_067573315.1 or WP_084515268.1.
- Acetaldehyde + H+ + Nicotinamide adenine dinucleotide - reduced -> Ethanol + Nicotinamide adenine dinucleotide in the cytosol. Alcohol dehydrogenase  reverse rxn  acetaldehyde   ethanol (EC 1.1.1.71), encoded by WP_067573315.1.
- Acetol + H+ + Nicotinamide adenine dinucleotide phosphate - reduced -> (S)-Propane-1,2-diol + Nicotinamide adenine dinucleotide phosphate in the cytosol. Aldose reductase (acetol), no gene assigned.
- Flavin adenine dinucleotide oxidized + L-Malate -> Flavin adenine dinucleotide reduced + Oxaloacetate in the cytosol. (S)-Malate:(acceptor) oxidoreductase (EC 1.1.5.4), encoded by WP_084514609.1.
- Reduced glutathione + D-Lactaldehyde + Nicotinamide adenine dinucleotide <-> H+ + (R)-S-Lactoylglutathione + Nicotinamide adenine dinucleotide - reduced in the cytosol. D-Lactaldehyde NAD+ oxidoreductase (glutathione-formylating), encoded by WP_084515036.1.
- L-Lactate + 2 Ferricytochrome c -> Pyruvate + 2 Ferrocytochrome c C42H53FeN8O6S2 in the cytosol. L LACD, encoded by WP_067570730.1.
- H+ + Pyruvate -> Acetaldehyde + CO2 in the cytosol. Pyruvate decarboxylase (EC 4.1.1.1), encoded by WP_067574654.1.

Genes: WP_067569138.1, WP_084515268.1, WP_067571393.1, WP_067571008.1, WP_067574997.1, WP_084515626.1, WP_067573315.1, WP_067572233.1, WP_084514609.1, WP_084515036.1, WP_067570730.1, WP_067571396.1, WP_067574654.1